L-proline biosynthesis in Paenibacillus endophyticus

Class: Amino-acid biosynthesis. Proteins placed by automatic annotation (unreviewed entries).

Sub-pathway: L-glutamate 5-semialdehyde from L-glutamate
Step 1 of 2: glutamate 5-kinase (EC 2.7.2.11). Genes: proB (FHS16_001831, A0A7W5C6U1)
  L-glutamate + ATP = L-glutamyl 5-phosphate + ADP [RHEA:14877]
Step 2 of 2: glutamate-5-semialdehyde dehydrogenase (EC 1.2.1.41). Genes: proA (FHS16_001832, A0A7W5C600)
  L-glutamate 5-semialdehyde + phosphate + NADP(+) = L-glutamyl 5-phosphate + NADPH + H(+) [RHEA:19541]

Sub-pathway: L-glutamate 5-semialdehyde from L-ornithine
Step 1 of 1: ornithine aminotransferase (EC 2.6.1.13). Genes: rocD (FHS16_003502, A0A7W5C975), rocD (FHS16_005629, A0A7W5CD43)
  a 2-oxocarboxylate + L-ornithine = L-glutamate 5-semialdehyde + an L-alpha-amino acid [RHEA:13877]

Sub-pathway: L-proline from L-glutamate 5-semialdehyde
Step 1 of 1: pyrroline-5-carboxylate reductase (EC 1.5.1.2). Genes: proC (FHS16_001833, A0A7W5C5X7), proC (FHS16_001202, A0A7W5C6S0)
  L-proline + NADP(+) = (S)-1-pyrroline-5-carboxylate + NADPH + 2 H(+) [RHEA:14109]
  L-proline + NAD(+) = (S)-1-pyrroline-5-carboxylate + NADH + 2 H(+) [RHEA:14105]
